MapMan bin: Multi-process regulation > UPR (Unfolded Protein Response) signalling > IRE1-bZIP60 pathway > transcription factor (bZIP60)
Species: Olea europaea
Database: MapMan bin assignment (PLAZA 5.0)
Identifier: 27.11.1.2
Parent bin: Multi-process regulation > UPR (Unfolded Protein Response) signalling > IRE1-bZIP60 pathway

Genes assigned to this bin (1):
- Oeu042496.1
